Pyrimidine metabolism - Otolemur garnettii (small-eared galago)
KEGG pathway oga00240
Organism: Otolemur garnettii (small-eared galago) (Eukaryotes > Animals > Mammals > Primates)
The steps and any description are KEGG's general ones. This genome's genes are matched to them by orthology.
Class: Metabolism > Nucleotide metabolism

Pyrimidine degradation, uracil => beta-alanine, thymine => 3-aminoisobutanoate (module M00046, complete in this genome)
(1) Uracil <=> 5,6-Dihydrouracil. 5,6-Dihydrouracil + NADP+ <=> Uracil + NADPH + H+ (R00978, EC 1.3.1.2). Catalysed by dihydropyrimidine dehydrogenase (NADP+): DPYD (100940469).
(2) 5,6-Dihydrouracil <=> 3-Ureidopropionate. 5,6-Dihydrouracil + H2O <=> 3-Ureidopropionate (R02269, EC 3.5.2.2). Catalysed by dihydropyrimidinase: DPYS (100951498).
(3) 3-Ureidopropionate => beta-Alanine. 3-Ureidopropionate + H2O <=> beta-Alanine + CO2 + Ammonia (R00905, EC 3.5.1.6). Catalysed by beta-ureidopropionase: UPB1 (100957306).
(4) New starting compound: Thymine <=> (R)-5,6-Dihydrothymine. (R)-5,6-Dihydrothymine + NADP+ <=> Thymine + NADPH + H+ (R01415, EC 1.3.1.2). Catalysed by dihydropyrimidine dehydrogenase (NADP+): DPYD.
(5) (R)-5,6-Dihydrothymine <=> (R)-3-Ureidoisobutyrate. (R)-5,6-Dihydrothymine + H2O <=> (R)-3-Ureidoisobutyrate (R03055, EC 3.5.2.2). Catalysed by dihydropyrimidinase: DPYS.
(6) (R)-3-Ureidoisobutyrate => (R)-3-Amino-2-methylpropanoate. (R)-3-Ureidoisobutyrate + H2O <=> (R)-3-Amino-2-methylpropanoate + CO2 + Ammonia (R04666, EC 3.5.1.6). Catalysed by beta-ureidopropionase: UPB1.

Pyrimidine deoxyribonucleotide biosynthesis, UDP => dTTP (module M00938, complete in this genome)
(1) UDP => dUDP. dUDP + Thioredoxin disulfide + H2O <=> Thioredoxin + UDP (R02018, EC 1.17.4.1). Catalysed by ribonucleoside-diphosphate reductase subunit M1: RRM1 (100949493); ribonucleoside-diphosphate reductase subunit M2: RRM2 (100949879), RRM2B (100960207).
(2) dUDP <=> dUTP. ATP + dUDP <=> ADP + dUTP (R02331, EC 2.7.4.6). Catalysed by nucleoside-diphosphate kinase: NME6 (100943498), 100964800, 100966399, 100958643, NME7 (100957918), NME4 (100966461), NME3 (100952412); adenylate/nucleoside-diphosphate kinase: AK9 (100956952).
(3) dUTP => dUMP. dUTP + H2O <=> dUMP + Diphosphate (R02100, EC 3.6.1.23). Catalysed by dUTP diphosphatase: DUT (100944900).
(4) dUMP => dTMP. dUMP + 5,10-Methylenetetrahydrofolate <=> Dihydrofolate + dTMP (R02101, EC 2.1.1.45). Catalysed by thymidylate synthase: TYMS (100964322).
(5) dTMP => dTDP. ATP + dTMP <=> ADP + dTDP (R02094, EC 2.7.4.9). Catalysed by dTMP kinase: DTYMK (100956947).
(6) dTDP <=> dTTP. ATP + dTDP <=> ADP + dTTP (R02093, EC 2.7.4.6). Catalysed by nucleoside-diphosphate kinase: NME6, 100964800, 100966399, 100958643, NME7, NME4, NME3; adenylate/nucleoside-diphosphate kinase: AK9.

Pyrimidine ribonucleotide biosynthesis, UMP => UDP/UTP,CDP/CTP (module M00052, complete in this genome)
(1) UMP <=> UDP. ATP + UMP <=> ADP + UDP (R00158, EC 2.7.4.14). Catalysed by UMP-CMP kinase: 105886962, CMPK1 (100959085); UMP-CMP kinase 2, mitochondrial: CMPK2 (100960879).
(2) UDP <=> UTP. ATP + UDP <=> ADP + UTP (R00156, EC 2.7.4.6). Catalysed by nucleoside-diphosphate kinase: NME6, 100964800, 100966399, 100958643, NME7, NME4, NME3; adenylate/nucleoside-diphosphate kinase: AK9.
(3) UTP => CTP. ATP + UTP + Ammonia <=> ADP + Orthophosphate + CTP (R00571, EC 6.3.4.2). Catalysed by CTP synthase: CTPS1 (100965236), CTPS2 (100949249), 100963033. Alternatively: ATP + UTP + L-Glutamine + H2O <=> ADP + Orthophosphate + CTP + L-Glutamate (R00573, EC 6.3.4.2). Catalysed by CTP synthase: CTPS1, CTPS2, 100963033.
(4) CTP <=> CDP. ATP + CDP <=> ADP + CTP (R00570, EC 2.7.4.6). Catalysed by nucleoside-diphosphate kinase: NME6, 100964800, 100966399, 100958643, NME7, NME4, NME3; adenylate/nucleoside-diphosphate kinase: AK9.

Deoxyribonucleotide biosynthesis, ADP/GDP/CDP/UDP => dATP/dGTP/dCTP/dUTP (module M00053, complete in this genome)
(1) ADP => dADP. dADP + Thioredoxin disulfide + H2O <=> Thioredoxin + ADP (R02017, EC 1.17.4.1). Catalysed by ribonucleoside-diphosphate reductase subunit M1: RRM1; ribonucleoside-diphosphate reductase subunit M2: RRM2, RRM2B.
(2) dADP => dATP. ATP + dADP <=> ADP + dATP (R01137, EC 2.7.4.6). Catalysed by nucleoside-diphosphate kinase: NME6, 100964800, 100966399, 100958643, NME7, NME4, NME3; adenylate/nucleoside-diphosphate kinase: AK9.
(3) New starting compound: GDP => dGDP. dGDP + Thioredoxin disulfide + H2O <=> GDP + Thioredoxin (R02019, EC 1.17.4.1). Catalysed by ribonucleoside-diphosphate reductase subunit M1: RRM1; ribonucleoside-diphosphate reductase subunit M2: RRM2, RRM2B.
(4) dGDP => dGTP. ATP + dGDP <=> ADP + dGTP (R01857, EC 2.7.4.6). Catalysed by nucleoside-diphosphate kinase: NME6, 100964800, 100966399, 100958643, NME7, NME4, NME3; adenylate/nucleoside-diphosphate kinase: AK9.
(5) New starting compound: CDP => dCDP. dCDP + Thioredoxin disulfide + H2O <=> Thioredoxin + CDP (R02024, EC 1.17.4.1). Catalysed by ribonucleoside-diphosphate reductase subunit M1: RRM1; ribonucleoside-diphosphate reductase subunit M2: RRM2, RRM2B.
(6) dCDP <=> dCTP. ATP + dCDP <=> ADP + dCTP (R02326, EC 2.7.4.6). Catalysed by nucleoside-diphosphate kinase: NME6, 100964800, 100966399, 100958643, NME7, NME4, NME3; adenylate/nucleoside-diphosphate kinase: AK9.
(7) New starting compound: UDP => dUDP. Reaction R02018 (RRM1, RRM2, RRM2B), as in step 1 of module M00938.
(8) dUDP <=> dUTP. Reaction R02331 (NME6, 100964800, 100966399, 100958643, NME7, NME4, NME3, AK9), as in step 2 of module M00938.

De novo pyrimidine biosynthesis, glutamine (+ PRPP) => UMP (module M00051, partly present)
(1) L-Glutamine => Carbamoyl phosphate. 2 ATP + L-Glutamine + HCO3- + H2O <=> 2 ADP + Orthophosphate + L-Glutamate + Carbamoyl phosphate (R00575, EC 6.3.5.5). Catalysed by carbamoyl-phosphate synthase / aspartate carbamoyltransferase / dihydroorotase: CAD (100953236).
(2) Carbamoyl phosphate => N-Carbamoyl-L-aspartate. Carbamoyl phosphate + L-Aspartate <=> Orthophosphate + N-Carbamoyl-L-aspartate (R01397, EC 2.1.3.2). Catalysed by carbamoyl-phosphate synthase / aspartate carbamoyltransferase / dihydroorotase: CAD.
(3) N-Carbamoyl-L-aspartate <=> (S)-Dihydroorotate. (S)-Dihydroorotate + H2O <=> N-Carbamoyl-L-aspartate (R01993, EC 3.5.2.3). Catalysed by carbamoyl-phosphate synthase / aspartate carbamoyltransferase / dihydroorotase: CAD.
(4) (S)-Dihydroorotate <=> Orotate. (S)-Dihydroorotate + Quinone <=> Orotate + Hydroquinone (R01868, EC 1.3.5.2). Catalysed by dihydroorotate dehydrogenase: DHODH (100949988).
(5) Orotate + 5-Phospho-alpha-D-ribose 1-diphosphate <=> Orotidine 5'-phosphate. Orotidine 5'-phosphate + Diphosphate <=> Orotate + 5-Phospho-alpha-D-ribose 1-diphosphate (R01870, EC 2.4.2.10). Catalysed by uridine monophosphate synthetase: UMPS (100954636).
(6) Orotidine 5'-phosphate => UMP. Orotidine 5'-phosphate <=> UMP + CO2 (R00965, EC 4.1.1.23). Catalysed by uridine monophosphate synthetase: UMPS.

Further reactions
- UMP => Uridine. UMP + H2O <=> Uridine + Orthophosphate (R00963, EC 3.1.3.5). Catalysed by 5'-nucleotidase: NT5C2 (100957411), NT5C1A (100946768), NT5M (100954308), NT5C1B (100959009), NT5C (100954902); 5'-nucleotidase: NT5E (100953304).
- Uridine => UMP. ATP + Uridine <=> ADP + UMP (R00964, EC 2.7.1.48). Catalysed by uridine kinase: UCKL1 (100955850), UCK2 (100967168), UCK1 (100959048).
- Uridine => UMP. UTP + Uridine <=> UDP + UMP (R00967). Catalysed by uridine kinase: UCKL1, UCK2, UCK1.
- Uridine => UMP. GTP + Uridine <=> GDP + UMP (R00968, EC 2.7.1.48). Catalysed by uridine kinase: UCKL1, UCK2, UCK1.
- Uridine => UMP. ITP + Uridine <=> IDP + UMP (R00970). Catalysed by uridine kinase: UCKL1, UCK2, UCK1.
- Uridine <=> Uracil. Uridine + Orthophosphate <=> Uracil + alpha-D-Ribose 1-phosphate (R01876, EC 2.4.2.3). Catalysed by uridine phosphorylase: UPP1 (100953281), UPP2 (100949361).
- Uridine => UMP. dGTP + Uridine <=> dGDP + UMP (R01880). Catalysed by uridine kinase: UCKL1, UCK2, UCK1.
- Uridine => UMP. dTTP + Uridine <=> dTDP + UMP (R02097). Catalysed by uridine kinase: UCKL1, UCK2, UCK1.
- Uridine => UMP. dCTP + Uridine <=> dCDP + UMP (R02327). Catalysed by uridine kinase: UCKL1, UCK2, UCK1.
- Uridine => UMP. dUTP + Uridine <=> dUDP + UMP (R02332). Catalysed by uridine kinase: UCKL1, UCK2, UCK1.
- UDP => UMP. UDP + H2O <=> UMP + Orthophosphate (R00155, EC 3.6.1.5, 3.6.1.6). Catalysed by apyrase: ENTPD1 (100942682), ENTPD3 (100965533), ENTPD8 (100959453); ectonucleoside triphosphate diphosphohydrolase 5/6: ENTPD5 (100947642), ENTPD6 (100956343); soluble calcium-activated nucleotidase 1: CANT1 (100959410); ectonucleoside triphosphate diphosphohydrolase 4: ENTPD4 (100965530).
- dUMP => dUDP. ATP + dUMP <=> ADP + dUDP (R02098, EC 2.7.4.9). Catalysed by dTMP kinase: DTYMK.
- dUMP => Deoxyuridine. dUMP + H2O <=> Deoxyuridine + Orthophosphate (R02102, EC 3.1.3.5, 3.1.3.89). Catalysed by 5'-nucleotidase: NT5C2, NT5C1A, NT5M, NT5C1B, NT5C; 5'-deoxynucleotidase: HDDC2 (100951811); 5'-nucleotidase: NT5E.
- Deoxyuridine => dUMP. ATP + Deoxyuridine <=> ADP + dUMP (R02099, EC 2.7.1.21). Catalysed by thymidine kinase: TK2 (100967138), TK1 (100948596).
- Deoxyuridine <=> Uracil. Deoxyuridine + Orthophosphate <=> Uracil + 2-Deoxy-D-ribose 1-phosphate (R02484, EC 2.4.2.3, 2.4.2.4). Catalysed by uridine phosphorylase: UPP1, UPP2; thymidine phosphorylase: TYMP (100961589).
- dTMP => Thymidine. dTMP + H2O <=> Thymidine + Orthophosphate (R01569, EC 3.1.3.5, 3.1.3.89). Catalysed by 5'-nucleotidase: NT5C2, NT5C1A, NT5M, NT5C1B, NT5C; 5'-deoxynucleotidase: HDDC2; 5'-nucleotidase: NT5E.
- Thymidine => dTMP. ATP + Thymidine <=> ADP + dTMP (R01567, EC 2.7.1.21). Catalysed by thymidine kinase: TK2, TK1.
- Thymidine <=> Thymine + 2-Deoxy-D-ribose 1-phosphate. Thymidine + Orthophosphate <=> Thymine + 2-Deoxy-D-ribose 1-phosphate (R01570, EC 2.4.2.4). Catalysed by thymidine phosphorylase: TYMP.
- dTDP => dTMP. dTDP + H2O <=> dTMP + Orthophosphate (R02092, EC 3.6.1.5). Catalysed by apyrase: ENTPD1, ENTPD3, ENTPD8.
- dTTP => dTDP. dTTP + H2O <=> dTDP + Orthophosphate (R02095, EC 3.6.1.5). Catalysed by apyrase: ENTPD1, ENTPD3, ENTPD8.
- dTTP => dTMP. dTTP + H2O <=> dTMP + Diphosphate (R11323, EC 3.6.1.9, 3.6.1.-). Catalysed by ectonucleotide pyrophosphatase/phosphodiesterase family member 1/3: ENPP1 (100955375), ENPP3 (100958111); putative bifunctional nucleoside triphosphate pyrophosphatase / methyltransferase: ASMTL (100945794).
- UTP => UDP. UTP + H2O <=> UDP + Orthophosphate (R00159, EC 3.6.1.5). Catalysed by apyrase: ENTPD1, ENTPD3, ENTPD8.
- UTP => UMP. UTP + H2O <=> UMP + Diphosphate (R00662, EC 3.6.1.9, 3.6.1.-). Catalysed by ectonucleotide pyrophosphatase/phosphodiesterase family member 1/3: ENPP1, ENPP3; putative bifunctional nucleoside triphosphate pyrophosphatase / methyltransferase: ASMTL.
- CTP => CMP. CTP + H2O <=> CMP + Diphosphate (R00515, EC 3.6.1.9, 3.6.1.-). Catalysed by ectonucleotide pyrophosphatase/phosphodiesterase family member 1/3: ENPP1, ENPP3; putative bifunctional nucleoside triphosphate pyrophosphatase / methyltransferase: ASMTL.
- Cytidine => CMP. ATP + Cytidine <=> ADP + CMP (R00513, EC 2.7.1.48). Catalysed by uridine kinase: UCKL1, UCK2, UCK1.
- CMP => Cytidine. CMP + H2O <=> Cytidine + Orthophosphate (R00511, EC 3.1.3.5, 3.1.3.91). Catalysed by 5'-nucleotidase: NT5C2, NT5C1A, NT5M, NT5C1B, NT5C; 5'-nucleotidase: NT5E; 7-methylguanosine nucleotidase: NT5C3B (100957308), NT5C3A (100962157).
- Cytidine => CMP. UTP + Cytidine <=> UDP + CMP (R00516). Catalysed by uridine kinase: UCKL1, UCK2, UCK1.
- CMP <=> CDP. ATP + CMP <=> ADP + CDP (R00512, EC 2.7.4.14). Catalysed by UMP-CMP kinase: 105886962, CMPK1; UMP-CMP kinase 2, mitochondrial: CMPK2.
- CDP => CMP. CDP + H2O <=> CMP + Orthophosphate (R00514, EC 3.6.1.5). Catalysed by apyrase: ENTPD1, ENTPD3, ENTPD8.
- dCTP => dCMP. dCTP + H2O <=> dCMP + Diphosphate (R01668, EC 3.6.1.12). Catalysed by dCTP diphosphatase: DCTPP1 (100966488).
- dCMP => dUMP. dCMP + H2O <=> dUMP + Ammonia (R01663, EC 3.5.4.12). Catalysed by dCMP deaminase: DCTD (100955140).
- dCMP => Deoxycytidine. dCMP + H2O <=> Deoxycytidine + Orthophosphate (R01664, EC 3.1.3.5, 3.1.3.89). Catalysed by 5'-nucleotidase: NT5C2, NT5C1A, NT5M, NT5C1B, NT5C; 5'-deoxynucleotidase: HDDC2; 5'-nucleotidase: NT5E.
- Deoxycytidine => dCMP. ATP + Deoxycytidine <=> ADP + dCMP (R01666, EC 2.7.1.74). Catalysed by deoxycitidine/deoxyadenosine/deoxyguanosine kinase: DCK (100943091).
- dCMP <=> dCDP. ATP + dCMP <=> ADP + dCDP (R01665, EC 2.7.4.14). Catalysed by UMP-CMP kinase: 105886962, CMPK1; UMP-CMP kinase 2, mitochondrial: CMPK2.
- 2'-Deoxy-5-hydroxymethylcytidine-5'-diphosphate => 2'-Deoxy-5-hydroxymethylcytidine-5'-triphosphate. 2'-Deoxy-5-hydroxymethylcytidine-5'-diphosphate + ATP <=> 2'-Deoxy-5-hydroxymethylcytidine-5'-triphosphate + ADP (R00139, EC 2.7.4.6). Catalysed by nucleoside-diphosphate kinase: NME6, 100964800, 100966399, 100958643, NME7, NME4, NME3.
- Deoxycytidine => Deoxyuridine. Deoxycytidine + H2O <=> Deoxyuridine + Ammonia (R02485, EC 3.5.4.5). Catalysed by cytidine deaminase: CDA (100955712).
- Cytidine => CMP. GTP + Cytidine <=> GDP + CMP (R00517, EC 2.7.1.48). Catalysed by uridine kinase: UCKL1, UCK2, UCK1.
- Cytidine => CMP. dATP + Cytidine <=> dADP + CMP (R01548). Catalysed by uridine kinase: UCKL1, UCK2, UCK1.
- Cytidine => Uridine. Cytidine + H2O <=> Uridine + Ammonia (R01878, EC 3.5.4.5). Catalysed by cytidine deaminase: CDA.
- Cytidine => CMP. dGTP + Cytidine <=> dGDP + CMP (R02091). Catalysed by uridine kinase: UCKL1, UCK2, UCK1.
- Cytidine => CMP. dCTP + Cytidine <=> dCDP + CMP (R02371). Catalysed by uridine kinase: UCKL1, UCK2, UCK1.
- Cytidine => CMP. dUTP + Cytidine <=> dUDP + CMP (R02372). Catalysed by uridine kinase: UCKL1, UCK2, UCK1.
- CTP => CDP. CTP + H2O <=> CDP + Orthophosphate (R00569, EC 3.6.1.5). Catalysed by apyrase: ENTPD1, ENTPD3, ENTPD8.
- P1,P4-Bis(5'-uridyl) tetraphosphate => UTP. P1,P4-Bis(5'-uridyl) tetraphosphate + H2O <=> UTP + UMP (R00969, EC 3.6.1.17). Catalysed by bis(5'-nucleosidyl)-tetraphosphatase: NUDT2 (100959596).

Compounds on the reference map, across all species
UDP; DNA; RNA; CMP; CTP; L-Glutamine; UTP; Urea; beta-Alanine; UMP; Uracil; CDP; 5-Phospho-alpha-D-ribose 1-diphosphate; Carbamoyl phosphate; Thymine; Thymidine; 3-Oxopropanoate; dCMP; Orotate; Uridine; (S)-Dihydroorotate; dTDP; dTMP; dUMP; Cytosine; Malonate; 5,6-Dihydrouracil; N-Carbamoyl-L-aspartate; dCTP; dTTP; dUTP; Cytidine; Deoxyuridine; 2-Deoxy-D-ribose 1-phosphate; dCDP; Barbiturate; Deoxycytidine; 3',5'-Cyclic CMP; 3-Hydroxypropanoate; Orotidine 5'-phosphate; Pseudouridine 5'-phosphate; (R)-3-Amino-2-methylpropanoate; dUDP; 3'-UMP; Carbamate; Pseudouridine; Methylmalonate; 2',3'-Cyclic CMP; 2',3'-Cyclic UMP; 5-Methylcytosine; 3-Ureidopropionate; 5-Hydroxymethyldeoxycytidylate; 5-Methylbarbiturate; 3'-CMP; P1,P4-Bis(5'-uridyl) tetraphosphate; 2'-Deoxy-5-hydroxymethylcytidine-5'-diphosphate; 2'-Deoxy-5-hydroxymethylcytidine-5'-triphosphate; 3-Oxo-3-ureidopropanoate; (Z)-3-Ureidoacrylate peracid; (Z)-3-Peroxyaminoacrylate; Aminoacrylate; Ureidoacrylate; 3-Oxo-3-ureidoisobutyrate; (R)-5,6-Dihydrothymine; (R)-3-Ureidoisobutyrate; 3',5'-Cyclic UMP

Modules complete in this genome
- Pyrimidine degradation, uracil => beta-alanine, thymine => 3-aminoisobutanoate (M00046)
- Pyrimidine ribonucleotide biosynthesis, UMP => UDP/UTP,CDP/CTP (M00052)
- Deoxyribonucleotide biosynthesis, ADP/GDP/CDP/UDP => dATP/dGTP/dCTP/dUTP (M00053)
- Pyrimidine deoxyribonucleotide biosynthesis, UDP => dTTP (M00938)

Related pathways
- Pentose phosphate pathway; Arginine biosynthesis; Alanine, aspartate and glutamate metabolism; Valine, leucine and isoleucine degradation; beta-Alanine metabolism
